AMP biosynthesis via salvage pathway in Peribacillus asahii

Class: Purine metabolism. Proteins placed by automatic annotation (unreviewed entries).

Sub-pathway: AMP from ADP
Step 1 of 1: adenylate kinase (EC 2.7.4.3). Genes: adk (D1953_16245, A0A398B164)
  AMP + ATP = 2 ADP [RHEA:12973]

Sub-pathway: AMP from adenine
Step 1 of 1: adenine phosphoribosyltransferase (EC 2.4.2.7). Genes: apt (D1953_12200, A0A398B5A8)
  AMP + diphosphate = 5-phospho-alpha-D-ribose 1-diphosphate + adenine [RHEA:16609]
